One subsystem of 2763656.3 (emmamglass/ProbioticsAndWomensHealth), a genome-scale metabolic model of Guopingia tenuis: 5 reactions and 4 genes.
The model file names no subsystems; reactions are grouped by the subsystem or pathway that their identifiers have in BiGG, VMH, KEGG or MetaCyc, so a group may be only a fragment of its pathway.
The model names genes by KEGG entries, such as vsc:VSVS12_03338. These are probably homologs, not this organism's own genes.

1. 3,4-Dihydroxyphenylglycolaldehyde Reductase, EC 1.1.1.1
   3,4-Dihydroxymandelaldehyde + NADH + H+ <=> 3,4-Dihydroxyphenylethyleneglycol + NAD  (cytosol)
   Genes: vsc:VSVS12_03338 or spei:EHW89_08225 or toc:Toce_0214

2. 5,6-Dihydroxyindole:oxygen oxidoreductase, EC 1.14.18.1
   2 DHI + O2 => 2 Indole-5,6-quinone + 2 H2O  (cytosol)
   Genes: mdx:BTO20_18015

3. L-Tyrosine:oxygen oxidoreductase, EC 1.14.18.1
   O2 + 2 H+ + L-Tyrosine => L-Dopa + H2O  (cytosol)
   Genes: mdx:BTO20_18015

4. L-Tyrosine,L-dopa:oxygen oxidoreductase, EC 1.10.3.1, 1.14.18.1
   O2 + L-Tyrosine => Dopaquinone + H2O  (cytosol)
   Genes: mdx:BTO20_18015

5. 4-Hydroxyphenylpyruvate:oxygen oxidoreductase (decarboxylating), EC 1.2.3.13
   2 p-hydroxyphenylpyruvate + O2 => 2 4-Hydroxyphenylacetate + 2 CO2  (cytosol)

Subsystem: Tyrosine metabolism